# D-Amino acid metabolism - Stenomitos frigidus
KEGG pathway sfri00470
Organism: Stenomitos frigidus (Prokaryotes > Bacteria > Cyanobacteriota > Stenomitos)
Genes are placed on KEGG's reference pathway by orthology. The organism may not use every step.
Only part of this genome's gene assignments is listed here.
Class: Metabolism > Metabolism of other amino acids

Reactions
  L-Alanine <=> D-Alanine (R00401, EC 5.1.1.1). Catalysed by alanine racemase: alr (RBJ76_25555).
  D-Glutamine => D-Glutamate. D-Glutamine + H2O <=> D-Glutamate + Ammonia (R01579, EC 3.5.1.2). Catalysed by glutaminase: glsA (RBJ76_10040); phosphoribosylformylglycinamidine synthase subunit PurQ / glutaminase: purQ (RBJ76_17525).
  D-Glutamate => UDP-N-acetylmuramoyl-L-alanyl-D-glutamate. ATP + UDP-N-acetylmuramoyl-L-alanine + D-Glutamate <=> ADP + Orthophosphate + UDP-N-acetylmuramoyl-L-alanyl-D-glutamate (R02783, EC 6.3.2.9). Catalysed by UDP-N-acetylmuramoylalanine--D-glutamate ligase: murD (RBJ76_25965).
  L-Glutamate <=> D-Glutamate (R00260, EC 5.1.1.3). Catalysed by glutamate racemase: murI (RBJ76_09435).
  LL-2,6-Diaminoheptanedioate <=> meso-2,6-Diaminoheptanedioate (R02735, EC 5.1.1.7). Catalysed by diaminopimelate epimerase: dapF (RBJ76_14800).
